Organism: Pontiella desulfatans. Proteins placed by automatic annotation (unreviewed entries).

Sub-pathway: XMP from IMP
Step 1 of 1: IMP dehydrogenase (EC 1.1.1.205). Genes: guaB (PDESU_03826, A0A6C2U740)
  IMP + NAD(+) + H2O = XMP + NADH + H(+) [RHEA:11708]

Pathway: XMP biosynthesis via de novo pathway (purine metabolism) in Pontiella desulfatans.
